Organism: Pasteurella dagmatis ATCC 43325. Proteins placed by automatic annotation (unreviewed entries).

Sub-pathway: 3-deoxy-D-manno-octulosonate from D-ribulose 5-phosphate
Step 2 of 3: 3-deoxy-8-phosphooctulonate synthase (EC 2.5.1.55). Genes: kdsA (HMPREF0621_1522, C9PR98)
  D-arabinose 5-phosphate + phosphoenolpyruvate + H2O = 3-deoxy-alpha-D-manno-2-octulosonate-8-phosphate + phosphate [RHEA:14053]

Pathway: 3-deoxy-D-manno-octulosonate biosynthesis (carbohydrate biosynthesis) in Pasteurella dagmatis ATCC 43325.
